Pathway: Riboflavin metabolism - Bradyrhizobium symbiodeficiens
KEGG pathway bsym00740
Organism: Bradyrhizobium symbiodeficiens (Prokaryotes > Bacteria > Alphaproteobacteria > Bradyrhizobium)
Derived from the reference map by orthology, which does not show that the pathway is active here.
Class: Metabolism > Metabolism of cofactors and vitamins

Riboflavin biosynthesis, plants and bacteria, GTP => riboflavin/FMN/FAD (module M00125, partly present):
1. GTP => 2,5-Diamino-6-(5-phospho-D-ribosylamino)pyrimidin-4(3H)-one. GTP + 4 H2O <=> Formate + 2,5-Diamino-6-(5-phospho-D-ribosylamino)pyrimidin-4(3H)-one + 2 Orthophosphate (R00425, EC 3.5.4.25). Catalysed by 3,4-dihydroxy 2-butanone 4-phosphate synthase / GTP cyclohydrolase II: ribB (CIT39_06900).
2. 2,5-Diamino-6-(5-phospho-D-ribosylamino)pyrimidin-4(3H)-one => 5-Amino-6-(5'-phosphoribosylamino)uracil. 2,5-Diamino-6-(5-phospho-D-ribosylamino)pyrimidin-4(3H)-one + H2O <=> 5-Amino-6-(5'-phosphoribosylamino)uracil + Ammonia (R03459, EC 3.5.4.26). Catalysed by diaminohydroxyphosphoribosylaminopyrimidine deaminase / 5-amino-6-(5-phosphoribosylamino)uracil reductase: ribD (CIT39_16725).
3. 5-Amino-6-(5'-phosphoribosylamino)uracil => 5-Amino-6-(5'-phospho-D-ribitylamino)uracil. 5-Amino-6-(5'-phospho-D-ribitylamino)uracil + NADP+ <=> 5-Amino-6-(5'-phosphoribosylamino)uracil + NADPH + H+ (R03458, EC 1.1.1.193). Catalysed by diaminohydroxyphosphoribosylaminopyrimidine deaminase / 5-amino-6-(5-phosphoribosylamino)uracil reductase: ribD.
4. 5-Amino-6-(5'-phospho-D-ribitylamino)uracil => 5-Amino-6-(1-D-ribitylamino)uracil. Reaction R07280. No gene is listed for this step.
5. New starting compound: D-Ribulose 5-phosphate => L-3,4-Dihydroxybutan-2-one 4-phosphate. D-Ribulose 5-phosphate <=> L-3,4-Dihydroxybutan-2-one 4-phosphate + Formate (R07281, EC 4.1.99.12). Catalysed by 3,4-dihydroxy 2-butanone 4-phosphate synthase / GTP cyclohydrolase II: ribB.
6. 5-Amino-6-(1-D-ribitylamino)uracil + L-3,4-Dihydroxybutan-2-one 4-phosphate => 6,7-Dimethyl-8-(D-ribityl)lumazine. 5-Amino-6-(1-D-ribitylamino)uracil + L-3,4-Dihydroxybutan-2-one 4-phosphate <=> 6,7-Dimethyl-8-(D-ribityl)lumazine + 2 H2O + Orthophosphate (R04457, EC 2.5.1.78). Catalysed by 6,7-dimethyl-8-ribityllumazine synthase: CIT39_02565, ribH (CIT39_16715).
7. 6,7-Dimethyl-8-(D-ribityl)lumazine => Riboflavin. 2 6,7-Dimethyl-8-(D-ribityl)lumazine <=> Riboflavin + 5-Amino-6-(1-D-ribitylamino)uracil (R00066, EC 2.5.1.9). Catalysed by riboflavin synthase: CIT39_16720.
8. Riboflavin => FMN. ATP + Riboflavin <=> ADP + FMN (R00549, EC 2.7.1.26). Catalysed by riboflavin kinase / FMN adenylyltransferase: CIT39_02410.
9. FMN => FAD. ATP + FMN <=> Diphosphate + FAD (R00161, EC 2.7.7.2). Catalysed by riboflavin kinase / FMN adenylyltransferase: CIT39_02410.

Further reactions:
* Reduced FMN => Dimethylbenzimidazole. Reduced FMN + Oxygen <=> Dimethylbenzimidazole + D-Erythrose 4-phosphate + H2O (R09083, EC 1.13.11.79). Catalysed by 5,6-dimethylbenzimidazole synthase: bluB (CIT39_09735).
* Dimethylallyl phosphate + Reduced FMN => Prenylated FMNH2. Dimethylallyl phosphate + Reduced FMN <=> Prenylated FMNH2 + Orthophosphate (R11225, EC 2.5.1.129). Catalysed by flavin prenyltransferase: CIT39_03230.
* FMN => Reduced FMN. Reduced FMN + NADP+ <=> FMN + NADPH + H+ (R05706, EC 1.5.1.38). Catalysed by FMN reductase: CIT39_10920.
